Organism: Salmo salar. Proteins placed by automatic annotation (unreviewed entries).

Sub-pathway: GMP from XMP (L-Gln route)
Step 1 of 1: GMP synthase (glutamine-hydrolyzing) (EC 6.3.5.2). Genes: LOC106581456 (A0A1S3NUB5)
  XMP + L-glutamine + ATP + H2O = GMP + L-glutamate + AMP + diphosphate + 2 H(+) [RHEA:11680]

Pathway: GMP biosynthesis (purine metabolism) in Salmo salar.
